Gut microbiome atlas model msp_1148: Citrate cycle (TCA cycle)
Organism: unclassified Bacteroides (metagenomic species pangenome msp_1148)
4 reactions.
The model file names no subsystems; reactions are grouped by the subsystem or pathway that their identifiers have in BiGG, VMH, KEGG or MetaCyc, so a group may be only a fragment of its pathway.

- NAD + L-Malate <-> NADH + Oxaloacetate + H+ in the cytosol. (S)-malate:NAD+ oxidoreductase (EC 1.1.1.37), no gene assigned.
- ATP + Pyruvate + H2CO3 <-> ADP + Phosphate + Oxaloacetate + H+ in the cytosol. Pyruvate:carbon-dioxide ligase (ADP-forming) (EC 6.4.1.1), no gene assigned.
- Succinate + Q <-> Fumarate + QH2 in the cytosol. Succinate:ubiquinone oxidoreductase (EC 1.3.5.1), no gene assigned.
- CoA + 2-Oxoglutarate + 2 Oxidizedferredoxin -> CO2 + 2 H+ + Succinyl-CoA + 2 Reducedferredoxin in the cytosol. 2-oxoglutarate:ferredoxin oxidoreductase (decarboxylating) (EC 1.2.7.3), no gene assigned.